One subsystem of EMBL GEMs Maribacter stanieri DSM 19891, a genome-scale metabolic model of Maribacter stanieri DSM 19891: 9 reactions and 8 genes.
The model file names no subsystems; reactions are grouped by the subsystem or pathway that their identifiers have in BiGG, VMH, KEGG or MetaCyc, so a group may be only a fragment of its pathway.

1. Acetate kinase, EC 2.7.2.15
   Acetate + ATP <=> Acetyl phosphate + ADP  (cytosol)
   Genes: BM296_RS13520

2. Phosphotransacetylase, EC 2.3.1.8
   Acetyl-CoA + Phosphate <=> Acetyl phosphate + CoA  (cytosol)
   Genes: pta

3. Acetyl-CoA synthetase, EC 6.2.1.1
   Acetate + ATP + CoA => Acetyl-CoA + AMP + Diphosphate  (cytosol)
   Genes: acs

4. Acetaldehyde dehydrogenase (acetylating), EC 1.2.1.10
   Acetaldehyde + CoA + NAD+ <=> Acetyl-CoA + H+ + NADH  (cytosol)
   Genes: BM296_RS10715 and WP_091905609.1

5. (S)-Malate:(acceptor) oxidoreductase, EC 1.1.5.4
   FAD + L-Malate => FADH2 + Oxaloacetate  (cytosol)
   Genes: mqo

6. D-lactate dehydrogenase, EC 1.1.1.28
   D-Lactate + NAD+ <=> H+ + NADH + Pyruvate  (cytosol)
   Genes: BM296_RS16860

7. Pyruvate Oxidase (2)
   H+ + H2O + 1.5 O2 + Phosphate + Pyruvate => Acetyl phosphate + CO2 + 2 Hydrogen peroxide  (cytosol)
   Genes: BM296_RS13595

8. Alcohol dehydrogenase  reverse rxn  acetaldehyde   ethanol, EC 1.1.1.71
   Acetaldehyde + H+ + NADH => Ethanol + NAD+  (cytosol)
   Genes: WP_091905609.1

9. Alcohol dehydrogenase (ethanol), EC 1.1.1.71
   Ethanol + NAD+ <=> Acetaldehyde + H+ + NADH  (cytosol)
   Genes: WP_091905609.1

Subsystem: Pyruvate metabolism